Coenzyme A biosynthesis in Hydrogenovibrio marinus

Class: Cofactor biosynthesis. Proteins placed by automatic annotation (unreviewed entries).

Sub-pathway: CoA from (R)-pantothenate
Step 1 of 5: pantothenate kinase (EC 2.7.1.33). Genes: coaX (EI16_04940, A0A066ZTP9)
  (R)-pantothenate + ATP = (R)-4'-phosphopantothenate + ADP + H(+) [RHEA:16373]
Step 3 of 5: phosphopantothenoylcysteine decarboxylase (EC 4.1.1.36); phosphopantothenate--cysteine ligase (CTP) (EC 6.3.2.5). Genes: coaBC (EI16_08730, A0A066ZVP9)
  N-[(R)-4-phosphopantothenoyl]-L-cysteine + H(+) = (R)-4'-phosphopantetheine + CO2 [RHEA:16793]
  (R)-4'-phosphopantothenate + L-cysteine + CTP = N-[(R)-4-phosphopantothenoyl]-L-cysteine + CMP + diphosphate + H(+) [RHEA:19397]
Step 4 of 5: pantetheine-phosphate adenylyltransferase (EC 2.7.7.3). Genes: coaD (EI16_08655, A0A066ZVN9)
  (R)-4'-phosphopantetheine + ATP + H(+) = 3'-dephospho-CoA + diphosphate [RHEA:19801]
